Pantothenate biosynthesis I

Organism: Arabidopsis halleri
Source: Plant Reactome R-AHA-1119496; GO: pantothenate biosynthetic process (GO:0015940)

Inferred computationally, by protein orthology, from the curated rice pathway; names of forms and residue numbers follow that pathway's proteins.

Parent pathway: Cofactor biosyntheses

Steps, following the curated links (steps without a link are placed after those that make their inputs):

Step 1: Branched-chain amino acid aminotransferase
2OG + L-Val → KIV + L-Glu
Location: cytosol
Catalyst: Homologues of cytokinin-O-glucosyltransferase 2 (LOC_OS04G25800.1), branched-chain-amino-acid:2-oxoglutarate transaminase activity (EC 2.6.1.42)
Where:
  2OG = 2-oxoglutarate(2-)
  L-Val = L-valine zwitterion
  KIV = 3-methyl-2-oxobutanoate
  L-Glu = L-glutamate(1-)
  Homologues of cytokinin-O-glucosyltransferase 2 (LOC_OS04G25800.1) = any of g22289, g07372
Follows, from another pathway: dihydroxy-acid dehydratase (in Valine biosynthesis)
Next: step 2

Step 2: 3-methyl-2-oxobutanoate hydroxymethyltransferase
5,10-methylene-THF + KIV + H2O → 2-dehydropantoate + THF
Location: cytosol
Catalyst: Homologues of 3-methyl-2-oxobutanoate hydroxymethyltransferase (LOC_OS01G12560.1), 3-methyl-2-oxobutanoate hydroxymethyltransferase activity (EC 2.1.2.11)
Where:
  5,10-methylene-THF = (6R)-5,10-methylenetetrahydrofolic acid
  2-dehydropantoate = 2-dehydropantoic acid
  THF = (6S)-5,6,7,8-tetrahydrofolate(2-)
  Homologues of 3-methyl-2-oxobutanoate hydroxymethyltransferase (LOC_OS01G12560.1) = any of g05456, g09721

Step 3: Pantoate--beta-alanine ligase
L-pantoate + b-Ala + ATP → PanK + PPi + AMP
Location: cytosol
Catalyst: g28945, pantoate-beta-alanine ligase activity (EC 6.3.2.1)
Where:
  L-pantoate = (R)-pantoate
  b-Ala = beta-alanine zwitterion
  PanK = (R)-pantothenate
Leads on, in another pathway, to: Pantothenate kinase (in Pantothenate and coenzyme A biosynthesis III)

Participating genes (5): g05456, g07372, g09721, g22289, g28945